Isopentenyl diphosphate biosynthesis via DXP pathway in Cronobacter turicensis z3032

Class: Isoprenoid biosynthesis. Proteins placed by automatic annotation (unreviewed entries).

Sub-pathway: isopentenyl diphosphate from 1-deoxy-D-xylulose 5-phosphate
Step 1 of 6: 1-deoxy-D-xylulose-5-phosphate reductoisomerase (EC 1.1.1.267). Genes: dxr (Ctu_08010, C9XWA6)
  2-C-methyl-D-erythritol 4-phosphate + NADP(+) = 1-deoxy-D-xylulose 5-phosphate + NADPH + H(+) [RHEA:13717]
Step 2 of 6: 2-C-methyl-D-erythritol 4-phosphate cytidylyltransferase (EC 2.7.7.60). Genes: ispD (Ctu_33210, C9XZ21)
  2-C-methyl-D-erythritol 4-phosphate + CTP + H(+) = 4-CDP-2-C-methyl-D-erythritol + diphosphate [RHEA:13429]
Step 3 of 6: 4-(cytidine 5'-diphospho)-2-C-methyl-D-erythritol kinase (EC 2.7.1.148). Genes: ispE (Ctu_24260, C9XTW1)
  4-CDP-2-C-methyl-D-erythritol + ATP = 4-CDP-2-C-methyl-D-erythritol 2-phosphate + ADP + H(+) [RHEA:18437]
Step 4 of 6: 2-C-methyl-D-erythritol 2,4-cyclodiphosphate synthase (EC 4.6.1.12). Genes: ispF (Ctu_33200, C9XZ20)
  4-CDP-2-C-methyl-D-erythritol 2-phosphate = 2-C-methyl-D-erythritol 2,4-cyclic diphosphate + CMP [RHEA:23864]
Step 5 of 6: (E)-4-hydroxy-3-methylbut-2-enyl-diphosphate synthase (flavodoxin) (EC 1.17.7.3). Genes: ispG (Ctu_31090, C9XY27)
  (2E)-4-hydroxy-3-methylbut-2-enyl diphosphate + oxidized [flavodoxin] + H2O + 2 H(+) = 2-C-methyl-D-erythritol 2,4-cyclic diphosphate + reduced [flavodoxin] [RHEA:43604]
Step 6 of 6: 4-hydroxy-3-methylbut-2-enyl diphosphate reductase (EC 1.17.7.4). Genes: ispH (Ctu_06550, C9XVH9)
  dimethylallyl diphosphate + 2 oxidized [2Fe-2S]-[ferredoxin] + H2O = (2E)-4-hydroxy-3-methylbut-2-enyl diphosphate + 2 reduced [2Fe-2S]-[ferredoxin] + 2 H(+) [RHEA:24825]
  isopentenyl diphosphate + 2 oxidized [2Fe-2S]-[ferredoxin] + H2O = (2E)-4-hydroxy-3-methylbut-2-enyl diphosphate + 2 reduced [2Fe-2S]-[ferredoxin] + 2 H(+) [RHEA:24488]
